A KEGG organism pathway
Organism: Sphingomonas bisphenolicum (Prokaryotes > Bacteria > Alphaproteobacteria > Sphingomonas)
Genes are placed on KEGG's reference pathway by orthology. The organism may not use every step.

Reaction sequence 1
(1) UDP-glucose <=> UDP-alpha-D-galactose (R00291, EC 5.1.3.2). Catalysed by UDP-glucose 4-epimerase: SBA_ch1_33160.
(2) UDP-alpha-D-galactose <=> UDP-alpha-D-galactofuranose (R00505, EC 5.4.99.9). Catalysed by UDP-galactopyranose mutase: SBA_ch1_28670.

Further reactions
D-Galactose <=> alpha-D-Galactose (R10619, EC 5.1.3.3). Catalysed by aldose 1-epimerase: SBA_ch1_01330, SBA_ch1_20990.
2-Dehydro-3-deoxy-D-galactonate => 2-Dehydro-3-deoxy-6-phospho-D-galactonate. ATP + 2-Dehydro-3-deoxy-D-galactonate <=> ADP + 2-Dehydro-3-deoxy-6-phospho-D-galactonate (R03387, EC 2.7.1.58). Catalysed by 2-dehydro-3-deoxygalactonokinase: SBA_ch1_35800.
2-Dehydro-3-deoxy-6-phospho-D-galactonate => D-Glyceraldehyde 3-phosphate. 2-Dehydro-3-deoxy-6-phospho-D-galactonate <=> Pyruvate + D-Glyceraldehyde 3-phosphate (R01064, EC 4.1.2.21). Catalysed by 2-dehydro-3-deoxyphosphogalactonate aldolase: SBA_ch1_35790.
Galactitol => D-Tagatose. Galactitol + NAD+ <=> D-Tagatose + NADH + H+ (R02928, EC 1.1.1.16). Catalysed by galactitol 2-dehydrogenase / sorbitol dehydrogenase: SBA_ch2_2030.
D-Galactose => D-Galactono-1,4-lactone. D-Galactose + NAD+ <=> D-Galactono-1,4-lactone + NADH + H+ (R01094, EC 1.1.1.48). Catalysed by D-galactose 1-dehydrogenase: gal_1 (SBA_ch1_01370), gal_2 (SBA_ch1_35830).
D-Galactose => D-Galactono-1,4-lactone. D-Galactose + NADP+ <=> D-Galactono-1,4-lactone + NADPH + H+ (R01097, EC 1.1.1.48). Catalysed by D-galactose 1-dehydrogenase: gal_1, gal_2.
Lactose => alpha-D-Glucose + D-Galactose. Lactose + H2O <=> alpha-D-Glucose + D-Galactose (R01678, EC 3.2.1.23). Catalysed by beta-galactosidase: SBA_ch2_2830.
alpha-D-Glucose <=> alpha-D-Glucose 6-phosphate. ATP + alpha-D-Glucose <=> ADP + alpha-D-Glucose 6-phosphate (R01786, EC 2.7.1.2). Catalysed by glucokinase: glk (SBA_ch1_33280).
Galactan => D-Galactose. Galactan + H2O <=> D-Galactose + Galactan (R01105, EC 3.2.1.23). Catalysed by beta-galactosidase: SBA_ch2_2830.
alpha-D-Galactosyl-(1->3)-1D-myo-inositol <=> D-Galactose + myo-Inositol. alpha-D-Galactosyl-(1->3)-1D-myo-inositol + H2O <=> myo-Inositol + D-Galactose (R01194, EC 3.2.1.22). Catalysed by alpha-galactosidase: SBA_ch2_7590.
Raffinose => Sucrose. Raffinose + H2O <=> D-Galactose + Sucrose (R01103, EC 3.2.1.22). Catalysed by alpha-galactosidase: SBA_ch2_7590.
Sucrose => D-Glucose + D-Fructose. Sucrose + H2O <=> D-Fructose + D-Glucose (R00801, EC 3.2.1.20). Catalysed by alpha-glucosidase: SBA_ch2_2520, aglA (SBA_ch2_2530).
Melibiose => D-Galactose + D-Glucose. Melibiose + H2O <=> D-Galactose + D-Glucose (R01101, EC 3.2.1.22). Catalysed by alpha-galactosidase: SBA_ch2_7590.
Stachyose => D-Galactose + Raffinose. Stachyose + H2O <=> Raffinose + D-Galactose (R03634, EC 3.2.1.22). Catalysed by alpha-galactosidase: SBA_ch2_7590.
D-Gal alpha 1->6D-Gal alpha 1->6D-Glucose => Melibiose + D-Galactose. D-Gal alpha 1->6D-Gal alpha 1->6D-Glucose + H2O <=> D-Galactose + Melibiose (R05549, EC 3.2.1.22). Catalysed by alpha-galactosidase: SBA_ch2_7590.
D-Glucose 1-phosphate <=> UDP-glucose. UTP + D-Glucose 1-phosphate <=> Diphosphate + UDP-glucose (R00289, EC 2.7.7.9). Catalysed by UTP--glucose-1-phosphate uridylyltransferase: galU (SBA_ch1_07290).
D-Glucose 1-phosphate <=> alpha-D-Glucose 6-phosphate (R00959, EC 5.4.2.2). Catalysed by phosphoglucomutase: SBA_ch1_25500.
3-beta-D-Galactosyl-sn-glycerol <=> Glycerol + D-Galactose. 3-beta-D-Galactosyl-sn-glycerol + H2O <=> D-Galactose + Glycerol (R01104, EC 3.2.1.22). Catalysed by alpha-galactosidase: SBA_ch2_7590.
Epimelibiose <=> D-Mannose + D-Galactose. Epimelibiose + H2O <=> D-Mannose + D-Galactose (R01329, EC 3.2.1.22). Catalysed by alpha-galactosidase: SBA_ch2_7590.
Melibiitol <=> D-Sorbitol + D-Galactose. Melibiitol + H2O <=> D-Sorbitol + D-Galactose (R02926, EC 3.2.1.22). Catalysed by alpha-galactosidase: SBA_ch2_7590.

The pathway described above: Galactose metabolism - Sphingomonas bisphenolicum
KEGG pathway sbin00052
Class: Metabolism > Carbohydrate metabolism

Modules complete in this genome
UDP-Galf biosynthesis, UDP-Glc => UDP-Galf (M01004)
